Organism: Arabidopsis thaliana
Source: MapMan bin assignment (MapMan store resource 532)

Genes assigned to this bin (5):
- RAD23B (Rad23 UV excision repair protein family)
- RAD23A (Rad23 UV excision repair protein family)
- RAD23C (Rad23 UV excision repair protein family)
- RAD23D (Rad23 UV excision repair protein family)
- AT5G16090 (RAD23 UV excision repair family protein)

MapMan bin: Protein homeostasis > ubiquitin-proteasome system > membrane-associated protein degradation > ER-associated protein degradation (ERAD) > delivery to proteasome > ubiquitin-proteasome shuttle factor (RAD23)
Identifier: 19.2.4.2.4.1
Parent bin: Protein homeostasis > ubiquitin-proteasome system > membrane-associated protein degradation > ER-associated protein degradation (ERAD) > delivery to proteasome
